XMP biosynthesis via de novo pathway in Diaminobutyricimonas aerilata

Class: Purine metabolism. Proteins placed by automatic annotation (unreviewed entries).

Sub-pathway: XMP from IMP
Step 1 of 1: IMP dehydrogenase (EC 1.1.1.205). Genes: guaB (CLV46_2751, A0A2M9CMN1)
  IMP + NAD(+) + H2O = XMP + NADH + H(+) [RHEA:11708]
